# Solute transport > carrier-mediated transport > DMT superfamily > NST-TPT group

Organism: Erigeron canadensis
Source: MapMan bin assignment (PLAZA 5.0)

Solute transport > carrier-mediated transport > DMT superfamily > NST-TPT group > phosphometabolite transporter (TPT/PPT/GPT/XPT) (8):
- ECA234G2257
- ECA238G3816
- ECA240G0227
- ECA240G0625
- ECA246G1454
- ECA246G2691
- ECA247G2307
- ECA248G2643

Solute transport > carrier-mediated transport > DMT superfamily > NST-TPT group > nucleotide sugar transporter (UAfT) (5):
- ECA233G1961
- ECA234G0048
- ECA236G2035
- ECA240G1590
- ECA246G1535

Solute transport > carrier-mediated transport > DMT superfamily > NST-TPT group > nucleotide sugar transporter (UUAT) (6):
ECA233G3456 ECA233G4450 ECA236G3833 ECA238G2372 ECA247G0700 ECA248G1012

Solute transport > carrier-mediated transport > DMT superfamily > NST-TPT group > phosphometabolite transporter (KVAG) (1):
ECA246G4462

Solute transport > carrier-mediated transport > DMT superfamily > NST-TPT group > nucleotide sugar transporter (URGT/UXT) (5):
- ECA232G5050
- ECA233G3922
- ECA238G1804
- ECA246G4229
- ECA247G0950

Solute transport > carrier-mediated transport > DMT superfamily > NST-TPT group > nucleotide sugar transporter (GONST1/2/3/4) (4):
- ECA234G3177
- ECA234G2721
- ECA247G1956
- ECA246G3500

Solute transport > carrier-mediated transport > DMT superfamily > NST-TPT group > nucleotide sugar transporter (UTR1/5) (5):
- ECA233G5267
- ECA234G1012
- ECA236G4536
- ECA246G4538
- ECA248G2684

Solute transport > carrier-mediated transport > DMT superfamily > NST-TPT group > nucleotide sugar transporter (UTR6) (1):
- ECA233G5431

Solute transport > carrier-mediated transport > DMT superfamily > NST-TPT group > nucleotide sugar transporter (CSTLP) (2):
- ECA233G3688
- ECA234G3902

Solute transport > carrier-mediated transport > DMT superfamily > NST-TPT group > nucleotide sugar transporter (UTR7) (3):
ECA236G1368, ECA240G4065, ECA246G4227

Solute transport > carrier-mediated transport > DMT superfamily > NST-TPT group > nucleotide sugar transporter (ROCK) (1):
ECA232G4987

Identifier: 24.2.1.1
Parent bin: Solute transport > carrier-mediated transport > DMT superfamily
Child terms with annotated genes: Solute transport > carrier-mediated transport > DMT superfamily > NST-TPT group > phosphometabolite transporter (TPT/PPT/GPT/XPT) (8); Solute transport > carrier-mediated transport > DMT superfamily > NST-TPT group > nucleotide sugar transporter (UAfT) (5); Solute transport > carrier-mediated transport > DMT superfamily > NST-TPT group > nucleotide sugar transporter (UUAT) (6); Solute transport > carrier-mediated transport > DMT superfamily > NST-TPT group > phosphometabolite transporter (KVAG) (1); Solute transport > carrier-mediated transport > DMT superfamily > NST-TPT group > nucleotide sugar transporter (URGT/UXT) (5); Solute transport > carrier-mediated transport > DMT superfamily > NST-TPT group > nucleotide sugar transporter (GONST1/2/3/4) (4); Solute transport > carrier-mediated transport > DMT superfamily > NST-TPT group > nucleotide sugar transporter (UTR1/5) (5); Solute transport > carrier-mediated transport > DMT superfamily > NST-TPT group > nucleotide sugar transporter (UTR6) (1); Solute transport > carrier-mediated transport > DMT superfamily > NST-TPT group > nucleotide sugar transporter (CSTLP) (2); Solute transport > carrier-mediated transport > DMT superfamily > NST-TPT group > nucleotide sugar transporter (UTR7) (3); Solute transport > carrier-mediated transport > DMT superfamily > NST-TPT group > nucleotide sugar transporter (ROCK) (1)
